L-cysteine biosynthesis in Diacronema lutheri

Class: Amino-acid biosynthesis. Proteins placed by automatic annotation (unreviewed entries).

Other members. Genes: KFE25_008763 (A0A8J5XXH0)
